Organism: Lotus japonicus
Source: MapMan bin assignment (PLAZA 5.0)

Genes assigned to this bin (8):
Lj4g0027113, Lj4g0002703, Lj3g0016638, Lj3g0023916, LjContig00081g0007753, Lj1g0021456, Lj1g0018882, Lj3g0024389

MapMan bin: Protein modification > phosphorylation > TKL protein kinase superfamily > receptor-like protein kinase (RLCK-XII)
Identifier: 18.4.1.42
Parent bin: Protein modification > phosphorylation > TKL protein kinase superfamily
